Selenocompound metabolism in unclassified Muribaculaceae (metagenomic species pangenome msp_1984)
Subsystem of Gut microbiome atlas model msp_1984, a genome-scale metabolic model of unclassified Muribaculaceae (metagenomic species pangenome msp_1984). It holds 3 reactions.
The model file names no subsystems; reactions are grouped by the subsystem or pathway that their identifiers have in BiGG, VMH, KEGG or MetaCyc, so a group may be only a fragment of its pathway.

reaction | equation | compartment | EC | gene rule | PMID
Selenomethionine methanethiol-lyase (deaminating) | H2O + Selenomethionine <-> NH3 + 2-Oxobutyrate + Methaneselenol | cytosol | 4.4.1.11 | - | -
Selenocystathionine L-homocysteine-lyase (deaminating) | H2O + Selenocystathionine -> NH3 + Pyruvate + Selenohomocysteine | cytosol | 4.4.1.8 | - | -
Hydrogen selenide:NADP+ oxidoreductase | 3 NADPH + 3 H+ + Selenite -> 3 H2O + 3 NADP + Selenide | cytosol | 1.8.1.- | - | -